Organism: Anaerobacillus arseniciselenatis. Proteins placed by automatic annotation (unreviewed entries).

Sub-pathway: NH(3) and pyruvate from L-alanine
Step 1 of 1: alanine dehydrogenase (EC 1.4.1.1). Genes: BKP35_17580 (A0A1S2L7Q0), BKP35_14195 (A0A1S2LD05)
  L-alanine + NAD(+) + H2O = pyruvate + NH4(+) + NADH + H(+) [RHEA:18405]

Pathway: L-alanine degradation via dehydrogenase pathway (amino-acid degradation) in Anaerobacillus arseniciselenatis.
